D-alanine biosynthesis in Lachnoanaerobaculum saburreum

Class: Amino-acid biosynthesis. Proteins placed by automatic annotation (unreviewed entries).

Sub-pathway: D-alanine from L-alanine
Step 1 of 1: alanine racemase (EC 5.1.1.1). Genes: HMPREF1866_01728 (A0A133ZN03)
  L-alanine = D-alanine [RHEA:20249]
